One subsystem of Gut microbiome atlas model msp_0272, a genome-scale metabolic model of unclassified Blautia (metagenomic species pangenome msp_0272): 5 reactions.
The model file names no subsystems; reactions are grouped by the subsystem or pathway that their identifiers have in BiGG, VMH, KEGG or MetaCyc, so a group may be only a fragment of its pathway.

1. Carbonic acid hydro-lyase, EC 4.2.1.1
   H+ + H2CO3 <=> H2O + CO2  (cytosol)

2. Ammonia:(acceptor) oxidoreductase, EC 1.7.1.10, 1.7.99.1
   NADH + 2 H+ + Hydroxylamine => H2O + NAD + NH3  (cytosol)

3. ATP:carbamate phosphotransferase, EC 2.7.2.2
   ADP + Carbamoylphosphate => ATP + H+ + Carbamate  (cytosol)

4. reduced ferredoxin:dinitrogen oxidoreductase (ATP-hydrolysing), EC 1.18.6.1
   16 H2O + 16 ATP + N2 + 8 Reducedferredoxin <=> 16 ADP + 16 Phosphate + 2 NH3 + 6 H+ + 8 Oxidizedferredoxin + H2  (cytosol)

5. ethylnitronate:oxygen 2-oxidoreductase (nitrite-forming), EC 1.13.12.16
   O2 + FMNH2 + Ethylnitronate => H2O + FMN + Acetaldehyde + Nitrite  (cytosol)

Subsystem: Nitrogen metabolism